Organism: Mus musculus (translated from human by orthology)
Evidence: text mining, prediction, high-throughput screens or automatic expansion of pathway diagrams; not curated as such by hand

Text-mined or predicted regulation:
Transcription factors without a cited paper, each regulates transcription of [this gene product]: Ctcf, Ets1, Fos, Hnf4a, Sox2, Spi1 [PAZAR, DoRothEA confidence D]; Elk1 [JASPAR, ReMap, DoRothEA confidence C]

Target: Ncstn
Identifier: P57716
Protein name: Nicastrin